Galactose metabolism - Salinivirga cyanobacteriivorans
KEGG pathway blq00052
Organism: Salinivirga cyanobacteriivorans (Prokaryotes > Bacteria > Bacteroidota > Salinivirga)
Projected from a reference pathway through KEGG orthologs, so not all of it need apply to this organism.
Class: Metabolism > Carbohydrate metabolism

Reactions
- UDP-alpha-D-galactose <=> UDP-glucose. UDP-glucose <=> UDP-alpha-D-galactose (R00291, EC 5.1.3.2). Catalysed by UDP-glucose 4-epimerase: rffG (L21SP5_02126), galE_2 (L21SP5_01819).
- D-Tagatose 6-phosphate <=> D-Tagatose 1,6-bisphosphate. D-Tagatose 6-phosphate + ATP <=> D-Tagatose 1,6-bisphosphate + ADP (R03236, EC 2.7.1.11). Catalysed by ATP-dependent phosphofructokinase / diphosphate-dependent phosphofructokinase: pfkA1 (L21SP5_03337), pfp_1 (L21SP5_00726), pfp_2 (L21SP5_01144).
- alpha-D-Glucose <=> alpha-D-Glucose 6-phosphate. ATP + alpha-D-Glucose <=> ADP + alpha-D-Glucose 6-phosphate (R01786, EC 2.7.1.2). Catalysed by glucokinase: glkA (L21SP5_01001).
- D-Glucose 1-phosphate <=> alpha-D-Glucose 6-phosphate (R00959, EC 5.4.2.2). Catalysed by phosphoglucomutase: pgcA (L21SP5_01231).
